Organism: Marinomonas balearica. Proteins placed by automatic annotation (unreviewed entries).

Member: UDP-N-acetylglucosamine diphosphorylase (EC 2.7.7.23); glucosamine-1-phosphate N-acetyltransferase (EC 2.3.1.157). Genes: glmU (DFP79_3351, A0A4V3CG17)
  N-acetyl-alpha-D-glucosamine 1-phosphate + UTP + H(+) = UDP-N-acetyl-alpha-D-glucosamine + diphosphate [RHEA:13509]
  alpha-D-glucosamine 1-phosphate + acetyl-CoA = N-acetyl-alpha-D-glucosamine 1-phosphate + CoA + H(+) [RHEA:13725]
Member: UDP-3-O-(3-hydroxymyristoyl)glucosamine N-acyltransferase (EC 2.3.1.191). Genes: lpxD (DFP79_2969, A0A4R6M6E0)
  a UDP-3-O-[(3R)-3-hydroxyacyl]-alpha-D-glucosamine + a (3R)-hydroxyacyl-[ACP] = a UDP-2-N,3-O-bis[(3R)-3-hydroxyacyl]-alpha-D-glucosamine + holo-[ACP] + H(+) [RHEA:53836]
Member: lipid-A-disaccharide synthase (EC 2.4.1.182). Genes: lpxB (DFP79_2972, A0A4R6M4Z4)
  a lipid X + a UDP-2-N,3-O-bis[(3R)-3-hydroxyacyl]-alpha-D-glucosamine = a lipid A disaccharide + UDP + H(+) [RHEA:67828]

Pathway: LPS lipid A biosynthesis (bacterial outer membrane biogenesis) in Marinomonas balearica.
